EMBL GEMs Vibrio ostreicida UCD KL16: Glycine and Serine Metabolism
Organism: Vibrio ostreicida UCD KL16
9 reactions and 15 genes.
The model file names no subsystems; reactions are grouped by the subsystem or pathway that their identifiers have in BiGG, VMH, KEGG or MetaCyc, so a group may be only a fragment of its pathway.

1. Glycerate kinase (GLYCK2), EC 2.7.1.31
   ATP + (R)-Glycerate → D-Glycerate 2-phosphate + ADP + H+  (cytosol)
   Genes: WP_076587732.1

2. Phosphoglycerate dehydrogenase (PGCD), EC 1.1.1.95
   3-Phospho-D-glycerate + NAD+ → 3-Phosphohydroxypyruvate + H+ + NADH  (cytosol)
   Genes: WP_076589961.1

3. Phosphoserine transaminase (PSERT), EC 2.6.1.52
   3-Phosphohydroxypyruvate + L-Glutamate → 2-Oxoglutarate + O-Phospho-L-serine  (cytosol)
   Genes: WP_076584915.1

4. Phosphoserine phosphatase (L-serine) (PSP_L), EC 3.1.3.3
   H2O + O-Phospho-L-serine → Phosphate + L-Serine  (cytosol)
   Genes: WP_076586387.1

5. Glycine hydroxymethyltransferase, reversible (GHMT2r), EC 2.1.2.1
   L-Serine + 5,6,7,8-Tetrahydrofolate ⇌ Glycine + H2O + 5,10-Methylenetetrahydrofolate  (cytosol)
   Genes: WP_076586573.1 or WP_076589729.1 or WP_083949373.1

6. Glycine C-acetyltransferase (GLYAT), EC 2.3.1.37
   Acetyl-CoA + Glycine ⇌ L-2-Amino-3-oxobutanoate + CoA  (cytosol)
   Genes: WP_076589766.1 or WP_076590374.1

7. L-serine deaminase (SERD_L), EC 4.3.1.19
   L-Serine → Ammonium + Pyruvate  (cytosol)
   Genes: WP_076588104.1 or WP_076588875.1 or WP_076589390.1 or WP_076590471.1

8. D-serine deaminase (SERD_D), EC 4.3.1.18
   D-Serine → Ammonium + Pyruvate  (cytosol)
   Genes: WP_076588634.1

9. L-threonine dehydrogenase (THRD), EC 1.1.1.103
   NAD+ + L-Threonine → L-2-Amino-3-oxobutanoate + H+ + NADH  (cytosol)
   Genes: WP_076590375.1

Genes: WP_076586573.1, WP_076589729.1, WP_083949373.1, WP_076589766.1, WP_076590374.1, WP_076587732.1, WP_076589961.1, WP_076584915.1, WP_076586387.1, WP_076588634.1, WP_076588104.1, WP_076588875.1, WP_076589390.1, WP_076590471.1, WP_076590375.1